Lysine degradation - Kitasatospora albolonga
KEGG pathway kab00310
Organism: Kitasatospora albolonga (Prokaryotes > Bacteria > Actinomycetota > Kitasatospora)
The steps and any description are KEGG's general ones. This genome's genes are matched to them by orthology.
Class: Metabolism > Amino acid metabolism

## Lysine degradation, bacteria, L-lysine => glutarate => succinate/acetyl-CoA (module M00957, partly present)
1) L-Lysine => 5-Aminopentanamide. L-Lysine + Oxygen <=> 5-Aminopentanamide + CO2 + H2O (R00449, EC 1.13.12.2). Catalysed by lysine 2-monooxygenase: B7C62_03830.
2) 5-Aminopentanamide => 5-Aminopentanoate. 5-Aminopentanamide + H2O <=> 5-Aminopentanoate + Ammonia (R02273, EC 3.5.1.30). Catalysed by 5-aminopentanamidase: B7C62_03835.
3) 5-Aminopentanoate <=> 5-Oxopentanoate. 5-Aminopentanoate + 2-Oxoglutarate <=> 5-Oxopentanoate + L-Glutamate (R02274, EC 2.6.1.48). Catalysed by 4-aminobutyrate aminotransferase / (S)-3-amino-2-methylpropionate transaminase / 5-aminovalerate transaminase: B7C62_27610.
4) 5-Oxopentanoate <=> Glutarate. 5-Oxopentanoate + NAD+ + H2O <=> Glutarate + NADH + H+ (R02401, EC 1.2.1.20). Catalysed by succinate-semialdehyde dehydrogenase / glutarate-semialdehyde dehydrogenase: B7C62_00715, gabD2 (B7C62_22540).
5) Glutarate + 2-Oxoglutarate => (S)-2-Hydroxyglutarate + Succinate. Reaction R12216. No gene is listed for this step.
6) (S)-2-Hydroxyglutarate => 2-Oxoglutarate. (S)-2-Hydroxyglutarate + Quinone <=> 2-Oxoglutarate + Hydroquinone (R12217, EC 1.1.5.13). Catalysed by (S)-2-hydroxyglutarate dehydrogenase: B7C62_18615.
7) From the product of step 4: Glutarate => Glutaryl-CoA. Reaction R13035. No gene is listed for this step.
8) Glutaryl-CoA => Crotonoyl-CoA. Glutaryl-CoA + Electron-transferring flavoprotein <=> Crotonoyl-CoA + Reduced electron-transferring flavoprotein + CO2 (R02488, EC 1.3.8.6). Catalysed by glutaryl-CoA dehydrogenase: B7C62_05500, B7C62_34595.
9) Crotonoyl-CoA => (S)-3-Hydroxybutanoyl-CoA. (S)-3-Hydroxybutanoyl-CoA <=> Crotonoyl-CoA + H2O (R03026, EC 4.2.1.17). Catalysed by enoyl-CoA hydratase: B7C62_26215, B7C62_31355; 3-hydroxyacyl-CoA dehydrogenase / enoyl-CoA hydratase / 3-hydroxybutyryl-CoA epimerase: B7C62_32545.
10) (S)-3-Hydroxybutanoyl-CoA <=> Acetoacetyl-CoA. (S)-3-Hydroxybutanoyl-CoA + NAD+ <=> Acetoacetyl-CoA + NADH + H+ (R01975, EC 1.1.1.35). Catalysed by 3-hydroxyacyl-CoA dehydrogenase / enoyl-CoA hydratase / 3-hydroxybutyryl-CoA epimerase: B7C62_32545.
11) Acetoacetyl-CoA => Acetyl-CoA. 2 Acetyl-CoA <=> CoA + Acetoacetyl-CoA (R00238, EC 2.3.1.9). Catalysed by acetyl-CoA C-acetyltransferase: B7C62_00520, B7C62_12280, B7C62_25915, B7C62_30245, B7C62_32540.

## Further reactions
- Enzyme N6-(dihydrolipoyl)lysine => Enzyme N6-(lipoyl)lysine. Enzyme N6-(dihydrolipoyl)lysine + NAD+ <=> Enzyme N6-(lipoyl)lysine + NADH + H+ (R07618, EC 1.8.1.4). Catalysed by dihydrolipoyl dehydrogenase: B7C62_07665, B7C62_30035.
- L-Lysine <=> (3S)-3,6-Diaminohexanoate (R00461, EC 5.4.3.2). Catalysed by lysine 2,3-aminomutase: B7C62_14790.
- 4-Trimethylammoniobutanal => 4-Trimethylammoniobutanoate. 4-Trimethylammoniobutanal + NAD+ + H2O <=> 4-Trimethylammoniobutanoate + NADH + H+ (R03283, EC 1.2.1.3). Catalysed by aldehyde dehydrogenase (NAD+): B7C62_03855, B7C62_05290, B7C62_08470, B7C62_09910, B7C62_14640, B7C62_23155.
